# Lysosome - Ursus arctos (brown bear)
KEGG pathway uah04142
Organism: Ursus arctos (brown bear) (Eukaryotes > Animals > Mammals > Carnivora)
Projected from a reference pathway through KEGG orthologs, so not all of it need apply to this organism.
Class: Cellular Processes > Transport and catabolism

Lysosomes are membrane-delimited organelles in animal cells serving as the cell's main digestive compartment to which all sorts of macromolecules are delivered for degradation. They contain more than 40 hydrolases in an acidic environment (pH of about 5). After synthesis in the ER, lysosomal enzymes are decorated with mannose-6-phosphate residues, which are recognized by mannose-6-phosphate receptors in the trans-Golgi network. They are packaged into clathrin-coated vesicles and are transported to late endosomes. Substances for digestion are acquired by the lysosomes via a series of processes including endocytosis, phagocytosis, and autophagy.

## Genes
  PIKFYVE (113250516): 1-phosphatidylinositol 3-phosphate 5-kinase isoform X1 [K00921; EC 2.7.1.150]
  LIPA (113258966): lysosomal acid lipase/cholesteryl ester hydrolase [K01052; EC 3.1.1.13]
  PPT2 (113243752): lysosomal thioesterase PPT2 isoform X2 [K01074; EC 3.1.2.22]
  PPT1 (113268238): palmitoyl-protein thioesterase 1 [K01074; EC 3.1.2.22]
  NAGPA (113270828): N-acetylglucosamine-1-phosphodiester alpha-N-acetylglucosaminidase isoform X1 [K01125; EC 3.1.4.45]
  GALNS (113252143): N-acetylgalactosamine-6-sulfatase isoform X1 [K01132; EC 3.1.6.4]
  ARSA (113241595): arylsulfatase A [K01134; EC 3.1.6.8]
  ARSB (113255173): arylsulfatase B isoform X2 [K01135; EC 3.1.6.12]
  IDS (113241894): iduronate 2-sulfatase isoform X1 [K01136; EC 3.1.6.13]
  GNS (113256327): N-acetylglucosamine-6-sulfatase [K01137; EC 3.1.6.14]
  DNASE2 (113247207): deoxyribonuclease-2-alpha [K01158; EC 3.1.22.1]
  DNASE2B (113254483): deoxyribonuclease-2-beta isoform X1 [K01158; EC 3.1.22.1]
  NEU1 (113243747): sialidase-1 [K01186; EC 3.2.1.18]
  GLA (113244306): alpha-galactosidase A [K01189; EC 3.2.1.22]
  MANBA (113263100): beta-mannosidase isoform X1 [K01192; EC 3.2.1.25]
  GUSB (113267745): beta-glucuronidase isoform X1 [K01195; EC 3.2.1.31]
  HYAL3 (113256904): hyaluronidase-3 isoform X1 [K01197; EC 3.2.1.35]
  HYAL2 (113256907): hyaluronidase-2 [K01197; EC 3.2.1.35]
  HYAL1 (113256908): hyaluronidase-1 isoform X2 [K01197; EC 3.2.1.35]
  113266534: hyaluronidase-4 [K01197; EC 3.2.1.35]
  SPAM1 (113266542): hyaluronidase PH-20 [K01197; EC 3.2.1.35]
  HYAL4 (113266980): hyaluronidase-4 [K01197; EC 3.2.1.35]
  125282322: hyaluronidase-4-like [K01197; EC 3.2.1.35]
  GBA1 (113245275): lysosomal acid glucosylceramidase isoform X1 [K01201; EC 3.2.1.45]
  GALC (113267389): galactocerebrosidase isoform X1 [K01202; EC 3.2.1.46]
  NAGA (113241706): alpha-N-acetylgalactosaminidase isoform X1 [K01204; EC 3.2.1.49]
  NAGLU (113265417): alpha-N-acetylglucosaminidase [K01205; EC 3.2.1.50]
  FUCA2 (113259509): plasma alpha-L-fucosidase isoform X1 [K01206; EC 3.2.1.51]
  FUCA1 (113268513): tissue alpha-L-fucosidase isoform X1 [K01206; EC 3.2.1.51]
  IDUA (113245712): alpha-L-iduronidase [K01217; EC 3.2.1.76]
  CTSC (113269415): dipeptidyl peptidase 1 isoform X1 [K01275; EC 3.4.14.1]
  TPP1 (113245816): tripeptidyl-peptidase 1 [K01279; EC 3.4.14.9]
  113246003: cathepsin G [K01319; EC 3.4.21.20]
  CTSB (113269920): cathepsin B isoform X1 [K01363; EC 3.4.22.1]
  113269768: procathepsin L [K01365; EC 3.4.22.15]
  113269787: procathepsin L-like [K01365; EC 3.4.22.15]
  113269880: procathepsin L-like [K01365; EC 3.4.22.15]
  CTSH (113263792): pro-cathepsin H [K01366; EC 3.4.22.16]
  CTSS (113246210): cathepsin S isoform X2 [K01368; EC 3.4.22.27]
  LGMN (113267343): legumain [K01369; EC 3.4.22.34]
  CTSK (113246211): cathepsin K [K01371; EC 3.4.22.38]
  CTSF (113244059): cathepsin F isoform X2 [K01373; EC 3.4.22.41]
  CTSO (113255784): cathepsin O [K01374; EC 3.4.22.42]
  CTSD (113243953): cathepsin D [K01379; EC 3.4.23.5]
  CTSE (113242470): cathepsin E isoform X1 [K01382; EC 3.4.23.34]
  AGA (113262234): N(4)-(beta-N-acetylglucosaminyl)-L-asparaginase isoform X1 [K01444; EC 3.5.1.26]
  SGSH (113244537): N-sulphoglucosamine sulphohydrolase isoform X1 [K01565; EC 3.10.1.1]
  ATP6V1H (113268102): V-type proton ATPase subunit H isoform X2 [K02144]
  ATP6V1A (113251490): V-type proton ATPase catalytic subunit A [K02145; EC 7.1.2.2]
  ATP6V0D1 (113252366): V-type proton ATPase subunit d 1 [K02146]
  ATP6V0D2 (113252979): V-type proton ATPase subunit d 2 [K02146]
  ATP6V1B1 (113244182): V-type proton ATPase subunit B, kidney isoform isoform X1 [K02147]
  ATP6V1B2 (113270020): V-type proton ATPase subunit B, brain isoform [K02147]
  ATP6V1C1 (113252853): V-type proton ATPase subunit C 1 [K02148]
  ATP6V1C2 (113269864): V-type proton ATPase subunit C 2 isoform X6 [K02148]
  ATP6V1D (113248328): V-type proton ATPase subunit D [K02149]
  ATP6V1E2 (113246115): V-type proton ATPase subunit E 2 [K02150]
  ATP6V1E1 (113258061): V-type proton ATPase subunit E 1 [K02150]
  ATP6V1F (113263990): V-type proton ATPase subunit F [K02151]
  ATP6V1G3 (113242584): V-type proton ATPase subunit G 3 [K02152]
  ATP6V1G2 (113243710): V-type proton ATPase subunit G 2 [K02152]
  ATP6V1G1 (113266332): V-type proton ATPase subunit G 1 [K02152]
  ATP6V0E2 (113241468): V-type proton ATPase subunit e 2 [K02153]
  ATP6V0E1 (113264101): V-type proton ATPase subunit e 1 [K02153]
  TCIRG1 (113244006): V-type proton ATPase 116 kDa subunit a 3 [K02154]
  ATP6V0A4 (113264783): V-type proton ATPase 116 kDa subunit a 4 [K02154]
  ATP6V0A1 (113265420): V-type proton ATPase 116 kDa subunit a 1 isoform X1 [K02154]
  ATP6V0A2 (113266887): V-type proton ATPase 116 kDa subunit a 2 isoform X1 [K02154]
  ATP6V0C (113245138): V-type proton ATPase 16 kDa proteolipid subunit c [K02155]
  ATP6V0B (113254775): V-type proton ATPase 21 kDa proteolipid subunit c'' isoform X2 [K03661]
  113248079: ragulator complex protein LAMTOR3 [K04370]
  LAMTOR3 (113263113): ragulator complex protein LAMTOR3 [K04370]
  CLTA (113260453): clathrin light chain A isoform X1 [K04644]
  CLTB (113264123): clathrin light chain B isoform X1 [K04645]
  CLTCL1 (113245966): clathrin heavy chain 2 [K04646]
  CLTC (113268890): clathrin heavy chain 1 isoform X1 [K04646]
  MCOLN1 (113242934): mucolipin 1 [K04992]
  MCOLN2 (113254475): mucolipin 2 [K04993]
  MCOLN3 (113254477): mucolipin 3 [K04994]
  CLCN7 (113245088): chloride channel 7 [K05016]
  TLR3 (113262283): toll-like receptor 3 [K05401]
  TLR7 (113240728): toll-like receptor 7 [K05404]
  ABCA2 (113248649): ATP-binding cassette sub-family A member 2 [K05642]
  ABCA5 (113265229): cholesterol transporter ABCA5 isoform X1 [K05648]
  ABCB9 (113266910): ABC-type oligopeptide transporter ABCB9 [K05656]
  PLA2G15 (113252403): phospholipase A2 group XV isoform X1 [K06129; EC 3.1.1.5]
  CD63 (113256459): CD63 antigen [K06497]
  CD68 (113271154): macrosialin [K06501]
  LAMP1 (113247564): lysosome-associated membrane glycoprotein 1 [K06528]
  LAMP2 (113270911): lysosome-associated membrane glycoprotein 2 isoform X2 [K06528]
  CD164 (113264752): sialomucin core protein 24 [K06546]
  LAMP3 (113254559): lysosome-associated membrane glycoprotein 3 isoform X1 [K06562]
  IGF2R (113259623): cation-independent mannose-6-phosphate receptor [K06564]
  MTOR (113270510): serine/threonine-protein kinase mTOR [K07203; EC 2.7.11.1]
  RPTOR (113244532): regulatory-associated protein of mTOR isoform X1 [K07204]
  RAB7A (113257255): ras-related protein Rab-7a [K07897; EC 3.6.5.2]
  ARL8A (113242541): ADP-ribosylation factor-like protein 8A isoform X1 [K07955]
  ARL8B (113257119): ADP-ribosylation factor-like protein 8B [K07955]
  SLC2A6 (113266569): solute carrier family 2, facilitated glucose transporter member 6 [K08144]
  GNPTAB (113256088): N-acetylglucosamine-1-phosphotransferase subunits alpha/beta isoform X1 [K08239; EC 2.7.8.17]
  MLST8 (113245112): target of rapamycin complex subunit LST8 isoform X1 [K08266]
  BLOC1S4 (113245679): biogenesis of lysosome-related organelles complex 1 subunit 4 [K08366]
  STX17 (113260395): syntaxin-17 isoform X2 [K08491]
  SNAP29 (113247055): synaptosomal-associated protein 29 isoform X2 [K08509]
  VAMP8 (113243140): vesicle-associated membrane protein 8 [K08512]
  VAMP7 (113248338): vesicle-associated membrane protein 7 isoform X1 [K08515]
  113263220: vesicle-associated membrane protein 8-like [K08515]
  125280953: vesicle-associated membrane protein 7-like [K08515]
  NAPSA (113247269): napsin-A [K08565; EC 3.4.23.-]
  CTSZ (113258770): cathepsin Z [K08568; EC 3.4.18.1]
  CTSW (113244090): cathepsin W [K08569; EC 3.4.22.-]
  TFE3 (113265941): transcription factor E3 isoform X1 [K09105]
  MITF (113257074): microphthalmia-associated transcription factor isoform X1 [K09455]
  GNPTG (113245116): N-acetylglucosamine-1-phosphate transferase, gamma subunit [K10087]
  M6PR (113257920): cation-dependent mannose-6-phosphate receptor [K10089]
  TLR9 (113256623): toll-like receptor 9 [K10161]
  TLR8 (113240729): toll-like receptor 8 [K10170]
  HGSNAT (113245550): heparan-alpha-glucosaminide N-acetyltransferase isoform X1 [K10532; EC 2.3.1.78]
  TELO2 (113245086): telomere length regulation protein TEL2 homolog isoform X1 [K11137]
  AP2A1 (113243282): AP-2 complex subunit alpha-1 [K11824]
  AP2A2 (113243945): AP-2 complex subunit alpha-2 isoform X1 [K11824]
  AP2B1 (113268957): AP-2 complex subunit beta isoform X1 [K11825]
  AP2M1 (113254381): AP-2 complex subunit mu isoform X1 [K11826]
  AP2S1 (113243395): AP-2 complex subunit sigma [K11827]
  SLC17A5 (113261113): sialin isoform X1 [K12301]
  ENTPD4 (113269982): ectonucleoside triphosphate diphosphohydrolase 4 isoform X1 [K12305; EC 3.6.1.6]
  MFSD8 (113255654): major facilitator superfamily domain-containing protein 8 isoform X1 [K12307]
  GLB1 (113253756): beta-galactosidase isoform X1 [K12309; EC 3.2.1.23]
  CTBS (113254319): di-N-acetylchitobiase [K12310; EC 3.2.1.-]
  MAN2B1 (113247191): lysosomal alpha-mannosidase isoform X2 [K12311; EC 3.2.1.24]
  GAA (113244540): lysosomal alpha-glucosidase [K12316; EC 3.2.1.20]
  SLC11A1 (113250457): natural resistance-associated macrophage protein 1 [K12347]
  ASAH1 (113262148): acid ceramidase [K12348; EC 3.5.1.23]
  SMPD1 (113245851): sphingomyelin phosphodiesterase [K12350; EC 3.1.4.12]
  CLN6 (113240903): ceroid-lipofuscinosis neuronal protein 6 [K12359]
  CLN8 (113262207): protein CLN8 [K12360]
  HEXA (113240939): beta-hexosaminidase subunit alpha isoform X1 [K12373; EC 3.2.1.52]
  HEXB (113255209): beta-hexosaminidase subunit beta [K12373; EC 3.2.1.52]
  PSAP (113259152): prosaposin isoform X2 [K12382]
  GM2A (113263971): ganglioside GM2 activator [K12383]
  SCARB2 (113263252): lysosome membrane protein 2 [K12384]
  NPC1 (113253186): NPC intracellular cholesterol transporter 1 isoform X1 [K12385]
  CTNS (113269157): cystinosin isoform X2 [K12386]
  LAPTM4B (113252898): lysosomal-associated transmembrane protein [K12387]
  LAPTM5 (113268393): lysosomal-associated transmembrane protein [K12387]
  LAPTM4A (113270237): lysosomal-associated transmembrane protein [K12387]
  SORT1 (113244928): sortilin [K12388]
  CLN3 (113267634): battenin [K12389]
  CLN5 (113251434): ceroid-lipofuscinosis neuronal protein 5 [K12390]
  AP1G2 (113246053): AP-1 complex subunit gamma-like 2 isoform X1 [K12391]
  AP1G1 (113252455): AP-1 complex subunit gamma-1 isoform X1 [K12391]
  AP1B1 (113245013): AP-1 complex subunit beta-1 isoform X1 [K12392]
  AP1M2 (113242995): AP-1 complex subunit mu-2 isoform X1 [K12393]
  AP1M1 (113256644): AP-1 complex subunit mu-1 isoform X1 [K12393]
  AP1S2 (113242279): AP-1 complex subunit sigma-2 isoform X1 [K12394]
  113248843: AP-1 complex subunit sigma-2-like [K12394]
  AP1S1 (113267838): AP-1 complex subunit sigma-1A [K12394]
  125281245: AP-1 complex subunit sigma 1/2 [K12394]
  AP1S3 (113250398): AP-1 complex subunit sigma-3 [K12395]
  AP3D1 (113242757): AP-3 complex subunit delta-1 [K12396]
  AP3B1 (113255176): AP-3 complex subunit beta-1 [K12397]
  AP3B2 (113263743): AP-3 complex subunit beta-2 [K12397]
  AP3M2 (113245532): AP-3 complex subunit mu-2 [K12398]
  AP3M1 (113259195): AP-3 complex subunit mu-1 [K12398]
  AP3S1 (113261609): AP-3 complex subunit sigma-1 isoform X1 [K12399]
  AP3S2 (113263700): AP-3 complex subunit sigma-2 [K12399]
  AP4E1 (113269616): AP-4 complex subunit epsilon-1 [K12400]
  AP4B1 (113244402): AP-4 complex subunit beta-1 [K12401]
  AP4M1 (113267882): AP-4 complex subunit mu-1 isoform X1 [K12402]
  AP4S1 (113266097): AP-4 complex subunit sigma-1 isoform X1 [K12403]
  GGA1 (113241804): ADP-ribosylation factor-binding protein GGA1 isoform X1 [K12404]
  GGA3 (113244638): ADP-ribosylation factor-binding protein GGA3 isoform X1 [K12404]
  GGA2 (113267574): ADP-ribosylation factor-binding protein GGA2 [K12404]
  CTSA (113258664): lysosomal protective protein [K13289; EC 3.4.16.5]
  NPC2 (113270336): NPC intracellular cholesterol transporter 2 [K13443]
  SUMF1 (113257112): formylglycine-generating enzyme isoform X1 [K13444; EC 1.8.3.7]
  TPCN2 (113243987): two pore calcium channel protein 2 [K14077]
  SLC36A4 (113259838): proton-coupled amino acid transporter 4 [K14209]
  SLC36A3 (113263974): proton-coupled amino acid transporter 3 isoform X1 [K14209]
  SLC36A2 (113263976): proton-coupled amino acid transporter 2 [K14209]
  SLC36A1 (113263977): proton-coupled amino acid transporter 1 isoform X1 [K14209]
  ACP5 (113243033): tartrate-resistant acid phosphatase type 5 [K14379; EC 3.1.3.2]
  ACP2 (113264970): lysosomal acid phosphatase [K14410; EC 3.1.3.2]
  SLC15A3 (113246988): solute carrier family 15 member 3 [K14638]
  SLC15A4 (113266869): solute carrier family 15 member 4 isoform X1 [K14638]
  SLC38A9 (113255326): neutral amino acid transporter 9 isoform X2 [K14995]
  SLC29A2 (113244066): equilibrative nucleoside transporter 2 [K15014]
  SLC29A3 (113259150): LOW QUALITY PROTEIN: equilibrative nucleoside transporter 3 [K15014]
  SLC29A1 (113261248): equilibrative nucleoside transporter 1 isoform X2 [K15014]
  TFEB (113261311): transcription factor EB [K15590]
  AKT1S1 (113243278): proline-rich AKT1 substrate 1 isoform X1 [K16184]
  RRAGB (113247969): ras-related GTP-binding protein B isoform X1 [K16185]
  RRAGA (113260596): ras-related GTP-binding protein A [K16185]
  RRAGD (113264828): ras-related GTP-binding protein D [K16186]
  RRAGC (113268259): ras-related GTP-binding protein C isoform X1 [K16186]
  LAMTOR5 (113244882): ragulator complex protein LAMTOR5 [K16344]
  123000594: ragulator complex protein LAMTOR5 [K16344]
  125281620: ragulator complex protein LAMTOR5 [K16344]
  125281870: ragulator complex protein LAMTOR5 [K16344]
  125282350: ragulator complex protein LAMTOR5 [K16344]
  BLOC1S2 (113251828): biogenesis of lysosome-related organelles complex 1 subunit 2 [K16750]
  TPCN1 (113266993): two pore calcium channel protein 1 [K16896]
  VPS26A (113259125): vacuolar protein sorting-associated protein 26A isoform X1 [K18466]
  VPS26B (113259848): vacuolar protein sorting-associated protein 26B isoform X1 [K18466]
  VPS29 (113266962): vacuolar protein sorting-associated protein 29 isoform X1 [K18467]
  VPS35 (113252200): vacuolar protein sorting-associated protein 35 [K18468]
  AP5B1 (113244094): AP-5 complex subunit beta-1 [K19022]
  AP5M1 (113242334): AP-5 complex subunit mu-1 [K19023]
  AP5S1 (113258388): AP-5 complex subunit sigma-1 [K19024]
  AP5Z1 (113267970): AP-5 complex subunit zeta-1 [K19025]
  SPG11 (113241943): spatacsin [K19026]
  ZFYVE26 (113270406): zinc finger FYVE domain-containing protein 26 [K19027]
  LITAF (113270792): lipopolysaccharide-induced tumor necrosis factor-alpha factor [K19363]
  VPS13C (113269700): vacuolar protein sorting-associated protein 13C isoform X1 [K19525]
  VPS13A (113269834): vacuolar protein sorting-associated protein 13A isoform X1 [K19525]
  SNAPIN (113245335): SNARE-associated protein Snapin [K20002]
  OSBPL1A (113253295): oxysterol-binding protein-related protein 1 isoform X1 [K20174]
  ADRM1 (113258791): proteasomal ubiquitin receptor ADRM1 isoform X1 [K20174]
  VPS11 (113259973): vacuolar protein sorting-associated protein 11 homolog isoform X1 [K20179]
  VPS16 (113258406): vacuolar protein sorting-associated protein 16 homolog [K20180]
  VPS18 (113242019): vacuolar protein sorting-associated protein 18 homolog [K20181]
  VPS33A (113266925): vacuolar protein sorting-associated protein 33A [K20182]
  VPS39 (113241992): vam6/Vps39-like protein isoform X1 [K20183]
  VPS41 (113258287): vacuolar protein sorting-associated protein 41 homolog isoform X2 [K20184]
  BLOC1S1 (113256461): biogenesis of lysosome-related organelles complex 1 subunit 1 [K20185]
  BLOC1S3 (113243440): biogenesis of lysosome-related organelles complex 1 subunit 3 [K20186]
  BLOC1S5 (113264433): biogenesis of lysosome-related organelles complex 1 subunit 5 [K20187]
  BLOC1S6 (113269575): biogenesis of lysosome-related organelles complex 1 subunit 6 [K20188]
  DTNBP1 (113264486): dysbindin isoform X1 [K20189]
  LAMTOR1 (113269267): ragulator complex protein LAMTOR1 [K20397]
  LAMTOR2 (113245250): ragulator complex protein LAMTOR2 [K20398]
  LAMTOR4 (113267876): ragulator complex protein LAMTOR4 isoform X2 [K20399]
  DEPTOR (113252772): DEP domain-containing mTOR-interacting protein isoform X2 [K20402]
  TTI1 (113258586): TELO2-interacting protein 1 homolog [K20403]
  OSBP (113248889): oxysterol-binding protein 1 [K20456]
  OSBPL6 (113250717): oxysterol-binding protein-related protein 6 isoform X1 [K20463]
  OSBPL3 (113261655): oxysterol-binding protein-related protein 3 isoform X1 [K20463]
  OSBPL7 (113265556): oxysterol-binding protein-related protein 7 isoform X1 [K20463]
  OSBPL5 (113243972): oxysterol-binding protein-related protein 5 isoform X1 [K20464]
  KXD1 (113256723): kxDL motif-containing protein 1 [K20818]
  BORCS5 (113257874): BLOC-1-related complex subunit 5 isoform X1 [K20819]
  BORCS6 (113271176): BLOC-1-related complex subunit 6 [K20820]
  BORCS7 (113251881): BLOC-1-related complex subunit 7 isoform X1 [K20821]
  BORCS8 (113256746): BLOC-1-related complex subunit 8 isoform X1 [K20822]
  SLC11A2 (113257616): natural resistance-associated macrophage protein 2 isoform X1 [K21398]
  FIG4 (113264745): polyphosphoinositide phosphatase isoform X1 [K22913; EC 3.1.3.-]
  PLEKHM1 (113265318): pleckstrin homology domain-containing family M member 1 isoform X2 [K23282]
  OSTM1 (113264768): osteopetrosis-associated transmembrane protein 1 [K23863]
  DMXL1 (113261626): dmX-like protein 1 isoform X1 [K24155]
  DMXL2 (113269625): dmX-like protein 2 isoform X1 [K24155]
  ROGDI (113270834): protein rogdi [K24628]
  WDR7 (113253445): WD repeat-containing protein 7 isoform X1 [K24738]
  TMEM175 (113245713): endosomal/lysosomal proton channel TMEM175 [K24915]
  NCOA7 (113259416): nuclear receptor coactivator 7 isoform X1 [K25442]
  LYSET (113267337): transmembrane protein 251 isoform X1 [K26747]
  GPR155 (113250758): lysosomal cholesterol signaling protein [K28455]
